Phosphatidylinositol signaling system - Leishmania martiniquensis
KEGG pathway lmat04070
Organism: Leishmania martiniquensis (Eukaryotes > Protists > Euglenozoa > Kinetoplasts)
Derived from the reference map by orthology, which does not show that the pathway is active here.
Class: Environmental Information Processing > Signal transduction

[Reactions]
- 1D-myo-Inositol 3-phosphate => myo-Inositol. 1D-myo-Inositol 3-phosphate + H2O <=> myo-Inositol + Orthophosphate (R01187, EC 3.1.3.25). Catalysed by myo-inositol-1(or 4)-monophosphatase: LSCM1_05620 (92515580).
- myo-Inositol + CDP-diacylglycerol => 1-Phosphatidyl-D-myo-inositol. CDP-diacylglycerol + myo-Inositol <=> CMP + 1-Phosphatidyl-D-myo-inositol (R01802, EC 2.7.8.11). Catalysed by CDP-diacylglycerol--inositol 3-phosphatidyltransferase: LSCM1_04262 (92514286).
- 1-Phosphatidyl-D-myo-inositol => 1,2-Diacyl-sn-glycerol + Inositol 1-phosphate. 1-Phosphatidyl-D-myo-inositol + H2O <=> Inositol 1-phosphate + 1,2-Diacyl-sn-glycerol (R03332, EC 3.1.4.11). Catalysed by phosphatidylinositol phospholipase C, delta: LSCM1_03917 (92513960).
- Inositol 1-phosphate => myo-Inositol. Inositol 1-phosphate + H2O <=> myo-Inositol + Orthophosphate (R01185, EC 3.1.3.25). Catalysed by myo-inositol-1(or 4)-monophosphatase: LSCM1_05620.
- 1,2-Diacyl-sn-glycerol => Phosphatidate. ATP + 1,2-Diacyl-sn-glycerol <=> ADP + Phosphatidate (R02240, EC 2.7.1.107). Catalysed by diacylglycerol kinase (ATP): LSCM1_01298 (92511432).
- Phosphatidate => CDP-diacylglycerol. CTP + Phosphatidate <=> Diphosphate + CDP-diacylglycerol (R01799, EC 2.7.7.41). Catalysed by phosphatidate cytidylyltransferase: LSCM1_04170 (92514203).
- 1-Phosphatidyl-D-myo-inositol => 1-Phosphatidyl-1D-myo-inositol 4-phosphate. ATP + 1-Phosphatidyl-D-myo-inositol <=> ADP + 1-Phosphatidyl-1D-myo-inositol 4-phosphate (R03361, EC 2.7.1.67). Catalysed by phosphatidylinositol 4-kinase A: LSCM1_04440 (92514461); phosphatidylinositol 4-kinase B: LSCM1_02385 (92512480).
- 1-Phosphatidyl-1D-myo-inositol 4-phosphate => 1-Phosphatidyl-D-myo-inositol 4,5-bisphosphate. ATP + 1-Phosphatidyl-1D-myo-inositol 4-phosphate <=> ADP + 1-Phosphatidyl-D-myo-inositol 4,5-bisphosphate (R03469, EC 2.7.1.68). Catalysed by 1-phosphatidylinositol-4-phosphate 5-kinase: LSCM1_02336 (92512431).
- 1-Phosphatidyl-D-myo-inositol 4,5-bisphosphate => D-myo-Inositol 1,4,5-trisphosphate + 1,2-Diacyl-sn-glycerol. 1-Phosphatidyl-D-myo-inositol 4,5-bisphosphate + H2O <=> D-myo-Inositol 1,4,5-trisphosphate + 1,2-Diacyl-sn-glycerol (R03435, EC 3.1.4.11). Catalysed by phosphatidylinositol phospholipase C, delta: LSCM1_03917.
- D-myo-Inositol 1,4,5-trisphosphate => 1D-myo-Inositol 1,4-bisphosphate. D-myo-Inositol 1,4,5-trisphosphate + H2O <=> 1D-myo-Inositol 1,4-bisphosphate + Orthophosphate (R03394, EC 3.1.3.56). Catalysed by inositol polyphosphate 5-phosphatase INPP5A: LSCM1_06608 (92516533).
- myo-Inositol 4-phosphate => myo-Inositol. myo-Inositol 4-phosphate + H2O <=> myo-Inositol + Orthophosphate (R01186, EC 3.1.3.25). Catalysed by myo-inositol-1(or 4)-monophosphatase: LSCM1_05620.
- 1D-myo-Inositol 1,3,4,5-tetrakisphosphate => 1D-myo-Inositol 1,3,4-trisphosphate. 1D-myo-Inositol 1,3,4,5-tetrakisphosphate + H2O <=> 1D-myo-Inositol 1,3,4-trisphosphate + Orthophosphate (R03430, EC 3.1.3.56). Catalysed by inositol polyphosphate 5-phosphatase INPP5A: LSCM1_06608.
- 1-Diphosinositol pentakisphosphate => 1D-myo-Inositol 1,5-bis(diphosphate) 2,3,4,6-tetrakisphosphate. ATP + 1-Diphosinositol pentakisphosphate <=> ADP + 1D-myo-Inositol 1,5-bis(diphosphate) 2,3,4,6-tetrakisphosphate (R10548, EC 2.7.4.21). Catalysed by inositol-hexakisphosphate 5-kinase: LSCM1_04834 (92514834).
- Phytic acid => 5-PP-InsP5. ATP + Phytic acid <=> ADP + 5-PP-InsP5 (R09087, EC 2.7.4.21). Catalysed by inositol-hexakisphosphate 5-kinase: LSCM1_04834.
- 1-Phosphatidyl-D-myo-inositol 4,5-bisphosphate => 1-Phosphatidyl-1D-myo-inositol 4-phosphate. 1-Phosphatidyl-D-myo-inositol 4,5-bisphosphate + H2O <=> 1-Phosphatidyl-1D-myo-inositol 4-phosphate + Orthophosphate (R04404, EC 3.1.3.36). Catalysed by inositol polyphosphate 5-phosphatase INPP5B/F: LSCM1_06960 (92516869).
- 1-Phosphatidyl-D-myo-inositol => 1-Phosphatidyl-1D-myo-inositol 3-phosphate. ATP + 1-Phosphatidyl-D-myo-inositol <=> ADP + 1-Phosphatidyl-1D-myo-inositol 3-phosphate (R03362, EC 2.7.1.137). Catalysed by phosphatidylinositol 3-kinase: LSCM1_05161 (92515146), LSCM1_06455 (92516395).
- 1-Phosphatidyl-D-myo-inositol 4,5-bisphosphate => Phosphatidylinositol-3,4,5-trisphosphate. ATP + 1-Phosphatidyl-D-myo-inositol 4,5-bisphosphate <=> ADP + Phosphatidylinositol-3,4,5-trisphosphate (R04545, EC 2.7.1.153). Catalysed by phosphatidylinositol-4,5-bisphosphate 3-kinase catalytic subunit alpha/beta/delta: LSCM1_04804 (92514805).
- Phosphatidylinositol-3,4,5-trisphosphate => 1-Phosphatidyl-1D-myo-inositol 3,4-bisphosphate. Phosphatidylinositol-3,4,5-trisphosphate + H2O <=> 1-Phosphatidyl-1D-myo-inositol 3,4-bisphosphate + Orthophosphate (R09827, EC 3.1.3.36). Catalysed by inositol polyphosphate 5-phosphatase INPP5B/F: LSCM1_06960.
- 1-Phosphatidyl-1D-myo-inositol 4-phosphate => 1,2-Diacyl-sn-glycerol + 1D-myo-Inositol 1,4-bisphosphate. 1-Phosphatidyl-1D-myo-inositol 4-phosphate + H2O <=> 1D-myo-Inositol 1,4-bisphosphate + 1,2-Diacyl-sn-glycerol (R10952, EC 3.1.4.11). Catalysed by phosphatidylinositol phospholipase C, delta: LSCM1_03917.

[Other genes on the map]
- LSCM1_01153 (92511290): calmodulin [K02183]
- LSCM1_03095 (92513159): calmodulin [K02183]
- LSCM1_05929 (92515876): calmodulin [K02183]
